Pathway: O-Antigen nucleotide sugar biosynthesis - Microbacterium wangchenii
KEGG pathway mwa00541
Organism: Microbacterium wangchenii (Prokaryotes > Bacteria > Actinomycetota > Microbacterium)
The steps and any description are KEGG's general ones. This genome's genes are matched to them by orthology.
Class: Metabolism > Glycan biosynthesis and metabolism

dTDP-L-Rha biosynthesis, Glc-1P => dTDP-L-Rha (module M00793, complete in this genome)
1. D-Glucose 1-phosphate => dTDP-glucose. dTTP + D-Glucose 1-phosphate <=> Diphosphate + dTDP-glucose (R02328, EC 2.7.7.24). Catalysed by glucose-1-phosphate thymidylyltransferase: rfbA (E4K62_04905).
2. dTDP-glucose => dTDP-4-oxo-6-deoxy-D-glucose. dTDP-glucose <=> dTDP-4-oxo-6-deoxy-D-glucose + H2O (R06513, EC 4.2.1.46). Catalysed by dTDP-glucose 4,6-dehydratase: rfbB (E4K62_04900).
3. dTDP-4-oxo-6-deoxy-D-glucose <=> dTDP-4-dehydro-beta-L-rhamnose (R06514, EC 5.1.3.13). Catalysed by dTDP-4-dehydrorhamnose 3,5-epimerase/reductase: rfbD (E4K62_04895).
4. dTDP-4-dehydro-beta-L-rhamnose => dTDP-L-rhamnose. dTDP-L-rhamnose + NADP+ <=> dTDP-4-dehydro-beta-L-rhamnose + NADPH + H+ (R02777, EC 1.1.1.133). Catalysed by dTDP-4-dehydrorhamnose 3,5-epimerase/reductase: rfbD.

GDP-D-Rha biosynthesis, GDP-Man => GDP-D-Rha (module M01018, complete in this genome)
1. GDP-mannose => GDP-4-dehydro-6-deoxy-D-mannose. GDP-mannose <=> GDP-4-dehydro-6-deoxy-D-mannose + H2O (R00888, EC 4.2.1.47). Catalysed by GDPmannose 4,6-dehydratase: E4K62_03125, E4K62_04920, E4K62_04925.
2. GDP-4-dehydro-6-deoxy-D-mannose => GDP-6-deoxy-D-mannose. GDP-6-deoxy-D-mannose + NAD+ <=> GDP-4-dehydro-6-deoxy-D-mannose + NADH + H+ (R03397, EC 1.1.1.281). Catalysed by GDP-4-dehydro-6-deoxy-D-mannose reductase: E4K62_03120. Alternatively: GDP-6-deoxy-D-mannose + NADP+ <=> GDP-4-dehydro-6-deoxy-D-mannose + NADPH + H+ (R03399, EC 1.1.1.281). Catalysed by GDP-4-dehydro-6-deoxy-D-mannose reductase: E4K62_03120.

Further reactions
* UDP-glucose => UDP-glucuronate. UDP-glucose + H2O + 2 NAD+ <=> UDP-glucuronate + 2 NADH + 2 H+ (R00286, EC 1.1.1.22). Catalysed by UDPglucose 6-dehydrogenase: E4K62_03090.
* UDP-2-acetamido-3-amino-2,3-dideoxy-alpha-D-glucuronate => UDP-2,3-diacetamido-2,3-dideoxy-alpha-D-glucuronate. Acetyl-CoA + UDP-2-acetamido-3-amino-2,3-dideoxy-alpha-D-glucuronate <=> CoA + UDP-2,3-diacetamido-2,3-dideoxy-alpha-D-glucuronate (R10100, EC 2.3.1.201). Catalysed by UDP-2-acetamido-3-amino-2,3-dideoxy-glucuronate N-acetyltransferase: E4K62_03210.
* UDP-N-acetyl-alpha-D-glucosamine <=> UDP-N-acetyl-D-mannosamine (R00420, EC 5.1.3.14). Catalysed by UDP-N-acetylglucosamine 2-epimerase (non-hydrolysing): E4K62_04880.
* D-Mannose 1-phosphate <=> GDP-mannose. GTP + D-Mannose 1-phosphate <=> Diphosphate + GDP-mannose (R00885, EC 2.7.7.13). Catalysed by mannose-1-phosphate guanylyltransferase: E4K62_04635.
* D-Glucose 1-phosphate <=> UDP-glucose. UTP + D-Glucose 1-phosphate <=> Diphosphate + UDP-glucose (R00289, EC 2.7.7.9). Catalysed by UTP--glucose-1-phosphate uridylyltransferase: galU (E4K62_12620).
* N-Acetyl-alpha-D-glucosamine 1-phosphate => UDP-N-acetyl-alpha-D-glucosamine. UTP + N-Acetyl-alpha-D-glucosamine 1-phosphate <=> Diphosphate + UDP-N-acetyl-alpha-D-glucosamine (R00416, EC 2.7.7.23). Catalysed by bifunctional UDP-N-acetylglucosamine pyrophosphorylase / glucosamine-1-phosphate N-acetyltransferase: glmU (E4K62_12215).

Modules complete in this genome
* dTDP-L-Rha biosynthesis, Glc-1P => dTDP-L-Rha (M00793)
* GDP-D-Rha biosynthesis, GDP-Man => GDP-D-Rha (M01018)
